Pathway: Folate biosynthesis - Atlantibacter subterraneus
KEGG pathway asub00790
Organism: Atlantibacter subterraneus (Prokaryotes > Bacteria > Enterobacteria > Atlantibacter)
The steps and any description are KEGG's general ones. This genome's genes are matched to them by orthology.
Class: Metabolism > Metabolism of cofactors and vitamins

Tetrahydrofolate biosynthesis, GTP => THF (module M00126, complete in this genome)
Step 1: GTP => Formamidopyrimidine nucleoside triphosphate. GTP + H2O <=> Formamidopyrimidine nucleoside triphosphate (R00428, EC 3.5.4.16). Catalysed by GTP cyclohydrolase IA: folE (NLZ15_14560).
Step 2: Formamidopyrimidine nucleoside triphosphate => 2,5-Diaminopyrimidine nucleoside triphosphate. Formamidopyrimidine nucleoside triphosphate + H2O <=> 2,5-Diaminopyrimidine nucleoside triphosphate + Formate (R05046, EC 3.5.4.16). Catalysed by GTP cyclohydrolase IA: folE.
Step 3: 2,5-Diaminopyrimidine nucleoside triphosphate <=> 2,5-Diamino-6-(5'-triphosphoryl-3',4'-trihydroxy-2'-oxopentyl)-amino-4-oxopyrimidine (R05048, EC 3.5.4.16). Catalysed by GTP cyclohydrolase IA: folE.
Step 4: 2,5-Diamino-6-(5'-triphosphoryl-3',4'-trihydroxy-2'-oxopentyl)-amino-4-oxopyrimidine => 7,8-Dihydroneopterin 3'-triphosphate. 7,8-Dihydroneopterin 3'-triphosphate + H2O <=> 2,5-Diamino-6-(5'-triphosphoryl-3',4'-trihydroxy-2'-oxopentyl)-amino-4-oxopyrimidine (R04639, EC 3.5.4.16). Catalysed by GTP cyclohydrolase IA: folE.
Step 5: 7,8-Dihydroneopterin 3'-triphosphate => Dihydroneopterin phosphate. 7,8-Dihydroneopterin 3'-triphosphate + H2O <=> Dihydroneopterin phosphate + Diphosphate (R04638, EC 3.6.1.67). Catalysed by dihydroneopterin triphosphate diphosphatase: nudB (NLZ15_13030).
Step 6: Dihydroneopterin phosphate => 7,8-Dihydroneopterin. Reaction R04621. No gene is listed for this step.
Step 7: 7,8-Dihydroneopterin => 6-(Hydroxymethyl)-7,8-dihydropterin. 7,8-Dihydroneopterin <=> Glycolaldehyde + 6-(Hydroxymethyl)-7,8-dihydropterin (R03504, EC 4.1.2.25). Catalysed by 7,8-dihydroneopterin aldolase/epimerase/oxygenase: folB (NLZ15_18720).
Step 8: 6-(Hydroxymethyl)-7,8-dihydropterin => 6-Hydroxymethyl-7,8-dihydropterin diphosphate. ATP + 6-(Hydroxymethyl)-7,8-dihydropterin <=> AMP + 6-Hydroxymethyl-7,8-dihydropterin diphosphate (R03503, EC 2.7.6.3). Catalysed by 2-amino-4-hydroxy-6-hydroxymethyldihydropteridine diphosphokinase: folK (NLZ15_18110).
Step 9: From the product of step 7: 6-(Hydroxymethyl)-7,8-dihydropterin => Dihydropteroate. 6-(Hydroxymethyl)-7,8-dihydropterin + 4-Aminobenzoate <=> Dihydropteroate + H2O (R03066, EC 2.5.1.15). Catalysed by dihydropteroate synthase: folP (NLZ15_19570).
Step 10: From the product of step 8: 6-Hydroxymethyl-7,8-dihydropterin diphosphate => Dihydropteroate. 6-Hydroxymethyl-7,8-dihydropterin diphosphate + 4-Aminobenzoate <=> Diphosphate + Dihydropteroate (R03067, EC 2.5.1.15). Catalysed by dihydropteroate synthase: folP.
Step 11: Dihydropteroate => Dihydrofolate. ATP + Dihydropteroate + L-Glutamate <=> ADP + Orthophosphate + Dihydrofolate (R02237, EC 6.3.2.12, 6.3.2.17). Catalysed by dihydrofolate synthase / folylpolyglutamate synthase: folC (NLZ15_15510).
Step 12: Dihydrofolate <=> Tetrahydrofolate. Tetrahydrofolate + NAD+ <=> Dihydrofolate + NADH + H+ (R00936, EC 1.5.1.3). Catalysed by dihydrofolate reductase: folA (NLZ15_03255); dihydromonapterin reductase / dihydrofolate reductase: folM (NLZ15_11645). Alternatively: Tetrahydrofolate + NADP+ <=> Dihydrofolate + NADPH + H+ (R00939, EC 1.5.1.3). Catalysed by dihydrofolate reductase: folA; dihydromonapterin reductase / dihydrofolate reductase: folM.

PreQ1 biosynthesis, GTP => 7-Aminomethyl-7-deazaguanine (module M00988, complete in this genome)
Step 1: GTP => Formamidopyrimidine nucleoside triphosphate. Reaction R00428 (folE), as in step 1 of module M00126.
Step 2: Formamidopyrimidine nucleoside triphosphate => 2,5-Diaminopyrimidine nucleoside triphosphate. Reaction R05046 (folE), as in step 2 of module M00126.
Step 3: 2,5-Diaminopyrimidine nucleoside triphosphate => 2,5-Diamino-6-(5'-triphosphoryl-3',4'-trihydroxy-2'-oxopentyl)-amino-4-oxopyrimidine. Reaction R05048 (folE), as in step 3 of module M00126.
Step 4: 2,5-Diamino-6-(5'-triphosphoryl-3',4'-trihydroxy-2'-oxopentyl)-amino-4-oxopyrimidine => 7,8-Dihydroneopterin 3'-triphosphate. Reaction R04639 (folE), as in step 4 of module M00126.
Step 5: 7,8-Dihydroneopterin 3'-triphosphate => 6-Carboxy-5,6,7,8-tetrahydropterin. 7,8-Dihydroneopterin 3'-triphosphate + H2O <=> 6-Carboxy-5,6,7,8-tetrahydropterin + Acetaldehyde + Triphosphate (R09959, EC 4.1.2.50). Catalysed by 6-pyruvoyltetrahydropterin/6-carboxytetrahydropterin synthase: queD (NLZ15_04280).
Step 6: 6-Carboxy-5,6,7,8-tetrahydropterin => 7-Carboxy-7-carbaguanine. 6-Carboxy-5,6,7,8-tetrahydropterin <=> 7-Carboxy-7-carbaguanine + Ammonia (R10002, EC 4.3.99.3). Catalysed by 7-carboxy-7-deazaguanine synthase: queE (NLZ15_04275).
Step 7: 7-Carboxy-7-carbaguanine => 7-Cyano-7-carbaguanine. 2 ATP + Ammonia + 7-Carboxy-7-carbaguanine <=> 2 AMP + 2 Diphosphate + 7-Cyano-7-carbaguanine (R09978, EC 6.3.4.20). Catalysed by 7-cyano-7-deazaguanine synthase: queC (NLZ15_16485).
Step 8: 7-Cyano-7-carbaguanine => 7-Aminomethyl-7-carbaguanine. 7-Aminomethyl-7-carbaguanine + 2 NADP+ <=> 7-Cyano-7-carbaguanine + 2 NADPH + 2 H+ (R07605, EC 1.7.1.13). Catalysed by 7-cyano-7-deazaguanine reductase: queF (NLZ15_04165).

Molybdenum cofactor biosynthesis, GTP => molybdenum cofactor (module M00880, complete in this genome)
Step 1: GTP => (8S)-3',8-Cyclo-7,8-dihydroguanosine 5'-triphosphate. GTP + S-Adenosyl-L-methionine + Reduced acceptor <=> (8S)-3',8-Cyclo-7,8-dihydroguanosine 5'-triphosphate + 5'-Deoxyadenosine + L-Methionine + Acceptor (R09394, EC 4.1.99.22). Catalysed by GTP 3',8-cyclase: moaA (NLZ15_07475).
Step 2: (8S)-3',8-Cyclo-7,8-dihydroguanosine 5'-triphosphate => Precursor Z. (8S)-3',8-Cyclo-7,8-dihydroguanosine 5'-triphosphate + H2O <=> Precursor Z + Diphosphate (R11372, EC 4.6.1.17). Catalysed by cyclic pyranopterin monophosphate synthase: moaC (NLZ15_07485).
Step 3: Precursor Z => Molybdopterin. Precursor Z + 2 Thiocarboxy-[sulfur-carrier protein] <=> Molybdopterin + 2 Sulfur-carrier protein (R09395, EC 2.8.1.12). Catalysed by molybdopterin synthase catalytic subunit: moaE (NLZ15_07495).
Step 4: Molybdopterin => Adenylated molybdopterin. ATP + Molybdopterin <=> Diphosphate + Adenylated molybdopterin (R09726, EC 2.7.7.75). Catalysed by molybdopterin adenylyltransferase: moaB (NLZ15_07480); molybdopterin adenylyltransferase: mog (NLZ15_02910).
Step 5: Adenylated molybdopterin => Molybdoenzyme molybdenum cofactor. Adenylated molybdopterin + Molybdate <=> Molybdoenzyme molybdenum cofactor + AMP + H2O (R09735, EC 2.10.1.1). Catalysed by molybdopterin molybdotransferase: moeA (NLZ15_14210).

Further reactions
* GTP => 2,5-Diamino-6-(5-phospho-D-ribosylamino)pyrimidin-4(3H)-one. GTP + 4 H2O <=> Formate + 2,5-Diamino-6-(5-phospho-D-ribosylamino)pyrimidin-4(3H)-one + 2 Orthophosphate (R00425, EC 3.5.4.25). Catalysed by GTP cyclohydrolase II: ribA (NLZ15_09710).
* 7,8-Dihydroneopterin 3'-triphosphate => 6-Pyruvoyltetrahydropterin. 7,8-Dihydroneopterin 3'-triphosphate <=> 6-Pyruvoyltetrahydropterin + Triphosphate (R04286, EC 4.2.3.12). Catalysed by 6-pyruvoyltetrahydropterin/6-carboxytetrahydropterin synthase: queD.
* 7,8-Dihydroneopterin 3'-triphosphate <=> 7,8-Dihydromonapterin 3'-triphosphate (R11082, EC 5.1.99.7). Catalysed by D-erythro-7,8-dihydroneopterin triphosphate epimerase: folX (NLZ15_15435).
* 7,8-Dihydroneopterin => 7,8-Dihydroxanthopterin. 7,8-Dihydroneopterin + Oxygen <=> 7,8-Dihydroxanthopterin + Formate + Glycolaldehyde (R11037, EC 1.13.11.81). Catalysed by 7,8-dihydroneopterin aldolase/epimerase/oxygenase: folB.
* 7,8-Dihydroneopterin <=> 7,8-Dihydromonapterin (R11073, EC 5.1.99.8). Catalysed by 7,8-dihydroneopterin aldolase/epimerase/oxygenase: folB.
* 7,8-Dihydromonapterin => 5,6,7,8-Tetrahydromonapterin. 5,6,7,8-Tetrahydromonapterin + NADP+ <=> 7,8-Dihydromonapterin + NADPH + H+ (R11019, EC 1.5.1.50). Catalysed by dihydromonapterin reductase / dihydrofolate reductase: folM.
* Dihydrofolate <=> Folate. Dihydrofolate + NAD+ <=> Folate + NADH + H+ (R02235, EC 1.5.1.3). Catalysed by dihydrofolate reductase: folA.
* Folate => Tetrahydrofolate. Tetrahydrofolate + 2 NAD+ <=> Folate + 2 NADH + 2 H+ (R00937, EC 1.5.1.3). Catalysed by dihydrofolate reductase: folA.
* Tetrahydrofolate <=> THF-L-glutamate. ATP + Tetrahydrofolate + L-Glutamate <=> ADP + Orthophosphate + THF-L-glutamate (R00942, EC 6.3.2.17). Catalysed by dihydrofolate synthase / folylpolyglutamate synthase: folC.
* Folate => Tetrahydrofolate. Tetrahydrofolate + 2 NADP+ <=> Folate + 2 NADPH + 2 H+ (R00940, EC 1.5.1.3). Catalysed by dihydrofolate reductase: folA.
* Dihydrofolate <=> Folate. Dihydrofolate + NADP+ <=> Folate + NADPH + H+ (R02236, EC 1.5.1.3). Catalysed by dihydrofolate reductase: folA.
* 7,8-Dihydrobiopterin => Tetrahydrobiopterin. Tetrahydrobiopterin + NADP+ <=> 7,8-Dihydrobiopterin + NADPH + H+ (R11765, EC 1.5.1.3). Catalysed by dihydrofolate reductase: folA.
* Molybdoenzyme molybdenum cofactor => Guanylyl molybdenum cofactor. Molybdoenzyme molybdenum cofactor + GTP <=> Guanylyl molybdenum cofactor + Diphosphate (R11581, EC 2.7.7.77). Catalysed by molybdenum cofactor guanylyltransferase: mobA (NLZ15_22095).
* Molybdoenzyme molybdenum cofactor => Cytidylyl molybdenum cofactor. Molybdoenzyme molybdenum cofactor + CTP <=> Cytidylyl molybdenum cofactor + Diphosphate (R11582, EC 2.7.7.76). Catalysed by molybdenum cofactor cytidylyltransferase: NLZ15_03835, NLZ15_11105.
* Chorismate => 4-Amino-4-deoxychorismate. Chorismate + L-Glutamine <=> 4-Amino-4-deoxychorismate + L-Glutamate (R01716, EC 2.6.1.85). Catalysed by para-aminobenzoate synthetase component II: pabA (NLZ15_01710); para-aminobenzoate synthetase component I: pabB (NLZ15_12765).
* 4-Amino-4-deoxychorismate => 4-Aminobenzoate. 4-Amino-4-deoxychorismate <=> 4-Aminobenzoate + Pyruvate (R05553, EC 4.1.3.38). Catalysed by 4-amino-4-deoxychorismate lyase: pabC (NLZ15_08925).
* THF-polyglutamate <=> THF-polyglutamate. ATP + THF-polyglutamate(n) + L-Glutamate <=> ADP + Orthophosphate + THF-polyglutamate(n+1) (R04241, EC 6.3.2.17). Catalysed by dihydrofolate synthase / folylpolyglutamate synthase: folC.

Modules complete in this genome
* Tetrahydrofolate biosynthesis, GTP => THF (M00126)
* Molybdenum cofactor biosynthesis, GTP => molybdenum cofactor (M00880)
* PreQ1 biosynthesis, GTP => 7-Aminomethyl-7-deazaguanine (M00988)
